Lipoprotein biosynthesis (diacylglyceryl transfer) in Veillonella criceti

Class: Protein modification. Proteins placed by automatic annotation (unreviewed entries).

Member: phosphatidylglycerol--prolipoprotein diacylglyceryl transferase (EC 2.5.1.145). Genes: lgt (NCTC12020_00527, A0A380NHL1)
  L-cysteinyl-[prolipoprotein] + a 1,2-diacyl-sn-glycero-3-phospho-(1'-sn-glycerol) = an S-1,2-diacyl-sn-glyceryl-L-cysteinyl-[prolipoprotein] + sn-glycerol 1-phosphate + H(+) [RHEA:56712]
